Galactosemia (SMP0120479, PW121731)

Organism: Mus musculus
Category: Metabolite Pathway / Disease
Propagated by homology from SMP0000182

Summary:
Galactosemia (GALT Deficiency; GALT; Galactose-1-Phosphate Uridylyltransferase Deficiency) is a rare genetic disorder caused by a mutation in the GALT gene which codes for galactose-1-phosphate uridylyltransferase. A deficiency in this enzyme results in accumulation of D-galactose and galactitol in plasma and urine; bilirubin, chloride, and galactose-1-phosphate, and transaminases in serum. Symptoms, which present at birth, include jaundice, enlarged liver, anemia, weight loss, and vomiting. Treatment includes galactose-free diet, antibiotics, and vitamin K.

Steps:
1. α-D-Glucose + Adenosine triphosphate => Adenosine diphosphate + Glucose 6-phosphate; catalyst: Hexokinase-1 (Hk1); EC 2.7.1.1
2. D-Glucose + Uridine diphosphategalactose => Uridine 5'-diphosphate + α-Lactose
3. α-Lactose + Water => 2 D-Galactose; EC 3.2.1.23; in Lysosome
4. D-Galactose + NAD => Galactitol + NADH; EC 1.1.1.21; in Lysosome
5. D-Galactose + Adenosine triphosphate => Adenosine diphosphate + Galactose 1-phosphate; catalyst: Galactokinase; EC 2.7.1.6
6. α-D-Glucose + D-Galactose => Water + α-Lactose
7. α-Lactose => D-Galactose + Melibiose; EC 3.2.1.22; in Lysosome
8. D-Galactose + Sorbitol <=> Melibiitol; EC 3.2.1.22; in Lysosome
9. D-Mannose + D-Galactose <=> Epimelibiose; EC 3.2.1.22; in Lysosome
10. myo-Inositol + D-Galactose <=> Galactinol; EC 3.2.1.22; in Lysosome
11. D-Galactose + Glycerol <=> Galactosylglycerol; EC 3.2.1.22; in Lysosome
12. Melibiose => 2 D-Galactose; EC 3.2.1.22; in Lysosome
13. Uridine diphosphategalactose => Uridine diphosphate glucose; catalyst: UDP-glucose 4-epimerase
14. Uridine diphosphate glucose + Pyrophosphate => Glucose 1-phosphate + Uridine triphosphate; catalyst: UTP--glucose-1-phosphate uridylyltransferase; EC 2.7.7.9
15. Glucose 1-phosphate + Uridine diphosphategalactose => Uridine diphosphate glucose + Galactose 1-phosphate; catalyst: Galactose-1-phosphate uridylyltransferase; EC 2.7.7.12
16. Glucose 1-phosphate => Glucose 6-phosphate; EC 5.4.2.2
17. α-D-Glucose + Phosphate => Water + Glucose 6-phosphate; catalyst: Glucose-6-phosphatase 3 (G6pc3); EC 3.1.3.9
18. α-D-Glucose + Adenosine triphosphate => Adenosine diphosphate + Glucose 6-phosphate; EC 2.7.1.2
19. Stachyose => D-Galactose + Raffinose; EC 3.2.1.22; in Lysosome
20. Raffinose => Sucrose + D-Galactose; EC 3.2.1.22; in Lysosome
21. Water + Sucrose => D-Galactose + D-Fructose; EC 3.2.1.20; in Lysosome
22. Water + Galactan => 2 D-Galactose; EC 3.2.1.23
23. Uridine diphosphategalactose => Galactinol

Linked pathways:
Intestinal Microflora via Galactinol; Amino Sugar Metabolism (SMP0000045) via Sucrose; Glycolysis (SMP0000040) via Glucose 6-phosphate; Fructose and Mannose Degradation (SMP0000064) via α-D-Glucose

Proteins:
Glucose-6-phosphatase 3 (G6pc3, Q6NSQ9); Hexokinase-1 (Hk1, P17710)

Metabolites:
Adenosine diphosphate; Adenosine triphosphate; D-Fructose; D-Galactose; D-Glucose; D-Mannose; Epimelibiose; Galactan; Galactinol; Galactitol; Galactose 1-phosphate; Galactosylglycerol; Glucose 1-phosphate; Glucose 6-phosphate; Glycerol; Melibiitol; Melibiose; NAD; NADH; Phosphate; Pyrophosphate; Raffinose; Sorbitol; Stachyose; Sucrose; Uridine 5'-diphosphate; Uridine diphosphate glucose; Uridine diphosphategalactose; Uridine triphosphate; Water; myo-Inositol; α-D-Glucose; α-Lactose

References:
PMID 28722986, PMID 24549051, PMID 9787108, PMID 9602128, PMID 11471062, PMID 16141072, PMID 15489334, PMID 19349973